A KEGG organism pathway
Organism: Bacillus methanolicus (Prokaryotes > Bacteria > Bacilli > Bacillus)
Projected from a reference pathway through KEGG orthologs, so not all of it need apply to this organism.

## Reactions
- UDP-glucose => UDP-glucuronate. UDP-glucose + H2O + 2 NAD+ <=> UDP-glucuronate + 2 NADH + 2 H+ (R00286, EC 1.1.1.22). Catalysed by UDPglucose 6-dehydrogenase: ytcA (BMMGA3_04875), ywqF (BMMGA3_15210).
- Ascorbate => L-Ascorbate 6-phosphate. Protein N(pi)-phospho-L-histidine + Ascorbate <=> Protein histidine + L-Ascorbate 6-phosphate (R07671, EC 2.7.1.194). Catalysed by ascorbate PTS system EIIB component: BMMGA3_09410; ascorbate PTS system EIIC component: BMMGA3_09405.
- D-Glucuronolactone <=> D-Glucarate. D-Glucuronolactone + NAD+ + 2 H2O <=> D-Glucarate + NADH + H+ (R02957, EC 1.2.1.3). Catalysed by aldehyde dehydrogenase (NAD+): dhaS2 (BMMGA3_08330), dhaS1 (BMMGA3_02490), aldY (BMMGA3_13285).
- 2,5-Dioxopentanoate <=> 2-Oxoglutarate. 2,5-Dioxopentanoate + NADP+ + H2O <=> 2-Oxoglutarate + NADPH + H+ (R00264, EC 1.2.1.3). Catalysed by aldehyde dehydrogenase (NAD+): dhaS2, dhaS1, aldY.

This pathway is Ascorbate and aldarate metabolism - Bacillus methanolicus.
KEGG pathway bmet00053
Class: Metabolism > Carbohydrate metabolism
